16bestgem Ectocarpus fasciculatus MALE: genome-scale metabolic model of Ectocarpus fasciculatus (continued)
- phosalacine biosynthesis: 2, 1
- phosphinothricin tripeptide biosynthesis: 2, 1
- retinol biosynthesis: 2, 10
- 4-hydroxycoumarin and dicoumarol biosynthesis: 2, 3
- thymine degradation: 2, 2
- ceramide degradation: 2, 4
- farnesylcysteine salvage pathway: 2, 2
- cholesterol biosynthesis III (via desmosterol): 2, 4
- spermine and spermidine degradation I: 2, 5
- globo-series glycosphingolipids biosynthesis: 2, 2
- ganglio-series glycosphingolipids biosynthesis: 2, 2
- L-ascorbate degradation II (bacterial, aerobic): 2, 4
- long chain fatty acid ester synthesis (engineered): 2, 29
- lipoate biosynthesis and incorporation III (Bacillus): 2, 19
- nicotine degradation I (pyridine pathway): 2, 6
- jasmonic acid biosynthesis: 2, 7
- pinolenate and coniferonate biosynthesis: 2, 2
- L-phenylalanine degradation V: 2, 2
- ethylene biosynthesis II (microbes): 2, 2
- 5'-deoxyadenosine degradation I: 2, 3
- [2Fe-2S] iron-sulfur cluster biosynthesis: 2, 8
- 7-(3-amino-3-carboxypropyl)-wyosine biosynthesis: 2, 4
- wybutosine biosynthesis: 2, 1
- N6-L-threonylcarbamoyladenosine37-modified tRNA biosynthesis: 2, 4
- phospholipid remodeling (phosphatidate, yeast): 2, 28
- L-methionine degradation II: 2, 2
- L-threonine degradation I: 2, 2
- felinine and 3-methyl-3-sulfanylbutan-1-ol biosynthesis: 2, 2
- L-serine degradation: 2, 2
- D-serine degradation: 2, 2
- L-cysteine degradation II: 2, 2
- L-tryptophan degradation II (via pyruvate): 2, 2
- sphingolipid biosynthesis (mammals): 2, 5
- sphingomyelin metabolism: 2, 5
- gliotoxin biosynthesis: 2, 11
- starch degradation I: 2, 6
- nitrate reduction X (dissimilatory, periplasmic): 2, 15
- protein SAMPylation and SAMP-mediated thiolation: 2, 3
- protein NEDDylation: 2, 4
- adenosylcobalamin salvage from cobalamin: 2, 0
- ophthalmate biosynthesis: 2, 4
- bryostatin biosynthesis: 2, 1
- pederin biosynthesis: 2, 1
- mitochondrial L-carnitine shuttle: 2, 3
- lipid A-core biosynthesis (P. gingivalis): 2, 1
- dZTP biosynthesis: 2, 6
- (3R)-N-[(2S)-1-hydroxy-6-[(3R)-3-isocyanobutanamido]hexan-2-yl]-3-isocyanobutanamide biosynthesis: 2, 1
- tRNA-uridine 2-thiolation and selenation (bacteria): 2, 9
- propanoyl-CoA degradation II: 2, 5
- bacteriochlorophyll a biosynthesis: 2, 2
- chlorophyll a biosynthesis I: 2, 2
- chlorophyll a biosynthesis II: 2, 3
- acrylate degradation: 2, 5
- trehalose biosynthesis II: 2, 14
- chlorophyll cycle: 2, 1
- VTC2 cycle: 2, 3
- extended VTC2 cycle: 2, 3
- capsanthin and capsorubin biosynthesis: 2, 2
- molybdenum cofactor biosynthesis: 2, 4
- chlorosalicylate degradation: 2, 5
- queuosine biosynthesis: 2, 7
- lipoate biosynthesis and incorporation II: 2, 29
- cyanate degradation: 2, 6
- lipoate biosynthesis and incorporation I: 2, 19
- delta-carotene biosynthesis: 2, 1
- beta-carotene biosynthesis: 2, 1
- isorenieratene biosynthesis I (actinobacteria): 2, 1
- ergosterol biosynthesis I: 2, 4
- salidroside biosynthesis: 2, 7
- betaxanthin biosynthesis: 2, 9
- indole-3-acetate biosynthesis III (bacteria): 2, 5
- spermidine biosynthesis I: 2, 7
- spermine biosynthesis: 2, 6
- assimilatory sulfate reduction II: 2, 6
- thiamine salvage II: 2, 3
- trehalose biosynthesis I: 2, 14
- L-malate degradation II: 1, 5
- L-carnitine degradation III: 1, 5
- gamma-butyrobetaine degradation: 1, 2
- oleate biosynthesis II (animals and fungi): 1, 6
- gamma-linolenate biosynthesis II (animals): 1, 1
- crepenynate biosynthesis: 1, 1
- 2,4-dinitrotoluene degradation: 1, 3
- pyruvate fermentation to opines: 1, 1
- 1,3-beta-D-glucan biosynthesis: 1, 8
- mRNA capping II: 1, 2
- cyclopropane fatty acid (CFA) biosynthesis: 1, 2
- aucuparin biosynthesis: 1, 3
- phosphatidylcholine biosynthesis VII: 1, 8
- wax esters biosynthesis I: 1, 8
- phytochelatins biosynthesis: 1, 1
- chondroitin biosynthesis: 1, 2
- protein N-glycosylation processing of proteins targeted for retention in cellular organelles (cis-Golgi, yeast): 1, 3
- protein N-glycosylation processing of mannoproteins (cis-Golgi, yeast): 1, 3
- ABH and Lewis epitopes biosynthesis from type 2 precursor disaccharide: 1, 1
- homogalacturonan biosynthesis: 1, 1
- neurosporene biosynthesis: 1, 3
- lycopadiene biosynthesis: 1, 3
- 2-aminoethylphosphonate degradation I: 1, 1
- 2-aminoethylphosphonate biosynthesis: 1, 1
- 2-aminoethylphosphonate degradation II: 1, 1
- L-homophenylalanine biosynthesis: 1, 2
- NAD biosynthesis III (from nicotinamide): 1, 3
- NAD salvage pathway IV (from nicotinamide riboside): 1, 3
- alpha-dystroglycan glycosylation: 1, 1
- phosphatidylinositol biosynthesis II (eukaryotes): 1, 2
- quinate degradation II: 1, 3
- quinate degradation I: 1, 3
- gallate biosynthesis: 1, 3
- tRNA splicing II: 1, 6
- 2-deoxy-D-glucose 6-phosphate degradation: 1, 3
- protein N-glycosylation processing phase (yeast): 1, 3
- chitin degradation II (Vibrio): 1, 5
- chitin degradation III (Serratia): 1, 5
- cellulose and hemicellulose degradation (cellulolosome): 1, 1
- nicotinate degradation III: 1, 5
- 2-aminophenol degradation: 1, 2
- 2-amino-3-carboxymuconate semialdehyde degradation to 2-hydroxypentadienoate: 1, 2
- roxarsone degradation I: 1, 3
- arsenate detoxification II: 1, 3
- arsenate detoxification III (mycothiol): 1, 3
- curcuminoid biosynthesis: 1, 1
- 4-coumarate degradation (aerobic): 1, 1
- 6-gingerol analog biosynthesis (engineered): 1, 1
- umbelliferone biosynthesis: 1, 1
- avenanthramide biosynthesis: 1, 1
- 4-coumarate degradation (anaerobic): 1, 1
- phaselate biosynthesis: 1, 1
- phenylpropanoid biosynthesis: 1, 1
- 4-hydroxybenzoate biosynthesis III (plants): 1, 1
- aminopropanol phosphate biosynthesis I: 1, 1
- 4-hydroxy-4-methyl-L-glutamate biosynthesis: 1, 1
- alginate degradation: 1, 2
- ent-kaurene biosynthesis I: 1, 1
- L-methionine salvage cycle II (plants): 1, 1
- S-methyl-5'-thioadenosine degradation II: 1, 1
- PWY-8140: 1, 5
- vancomycin resistance II: 1, 5
- S-methyl-5-thio-alpha-D-ribose 1-phosphate degradation III: 1, 2
- S-methyl-5-thio-alpha-D-ribose 1-phosphate degradation II: 1, 2
- patulin biosynthesis: 1, 1
- 8-amino-7-oxononanoate biosynthesis III: 1, 3
- PWY-8328: 1, 5
- cis-genanyl-CoA degradation: 1, 5
- acetate conversion to acetyl-CoA: 1, 5
- pyruvate fermentation to (R)-acetoin II: 1, 4
- isopropanol biosynthesis (engineered): 1, 7
- polyhydroxybutanoate biosynthesis: 1, 7
- pyruvate fermentation to acetone: 1, 7
- ketolysis: 1, 7
- acetoacetate degradation (to acetyl CoA): 1, 7
- jadomycin biosynthesis: 1, 9
- fatty acid biosynthesis initiation (type I): 1, 9
- orcinol degradation: 1, 1
- phosphate acquisition: 1, 24
- alkane biosynthesis I: 1, 1
- 4-aminobenzoate biosynthesis II: 1, 1
- purine deoxyribonucleosides degradation I: 1, 7
- purine deoxyribonucleosides degradation II: 1, 7
- adenine and adenosine salvage V: 1, 7
- adenine and adenosine salvage VI: 1, 1
- autoinducer AI-2 biosynthesis I: 1, 1
- autoinducer AI-2 biosynthesis II (Vibrio): 1, 1
- adenine and adenosine salvage II: 1, 1
- adenine and adenosine salvage I: 1, 1
- glycine biosynthesis III: 1, 5
- L-alanine degradation III: 1, 4
- L-alanine biosynthesis II: 1, 4
- PWY-8189: 1, 4
- acetaldehyde biosynthesis I: 1, 5
- pyruvate fermentation to ethanol I: 1, 5
- pyruvate fermentation to ethanol III: 1, 5
- ethanol degradation I: 1, 5
- pyruvate fermentation to ethanol II: 1, 5
- octane oxidation: 1, 1
- allantoin degradation to ureidoglycolate I (urea producing): 1, 2
- melibiose degradation: 1, 2
- L-threonine degradation III (to methylglyoxal): 1, 10
- 4-hydroxy-2(1H)-quinolone biosynthesis: 1, 3
- acridone alkaloid biosynthesis: 1, 3
- arginine dependent acid resistance: 1, 1
- hydroxycinnamic acid serotonin amides biosynthesis: 1, 5
- secologanin and strictosidine biosynthesis: 1, 5
- beta-carboline biosynthesis: 1, 5
- L-asparagine biosynthesis I: 1, 4
- L-glutamate degradation II: 1, 6
- L-aspartate biosynthesis: 1, 6
- L-aspartate degradation I: 1, 6
- superpathway of L-aspartate and L-asparagine biosynthesis: 1, 3
- L-asparagine degradation I: 1, 3
- acetyl-CoA biosynthesis III (from citrate): 1, 1
- ATP biosynthesis: 1, 29
- choline degradation I: 1, 2
- glycine betaine biosynthesis III (plants): 1, 2
- choline degradation IV: 1, 2
- glycine betaine biosynthesis I (Gram-negative bacteria): 1, 2
- glycine betaine biosynthesis II (Gram-positive bacteria): 1, 2
- L-isoleucine degradation II: 1, 4
- PWY-8184: 1, 4
- L-leucine degradation IV (Stickland reaction): 1, 4
- L-leucine degradation V (oxidative Stickland reaction): 1, 4
- L-leucine degradation III: 1, 4
- L-valine degradation III (oxidative Stickland reaction): 1, 4
- L-valine degradation II: 1, 4
- L-alanine biosynthesis I: 1, 4
- 3-chlorocatechol degradation II (ortho): 1, 5
- 4-chlorocatechol degradation: 1, 5
- carnosine biosynthesis: 1, 3
- methanol oxidation to formaldehyde IV: 1, 22
- CDP-diacylglycerol biosynthesis II: 1, 9
- CDP-diacylglycerol biosynthesis III: 1, 9
- cellulose biosynthesis: 1, 12
- bacilysin biosynthesis: 1, 1
- salinosporamide A biosynthesis: 1, 1
- citrate degradation: 1, 1
- creatine-phosphate biosynthesis: 1, 2
- PWY-8028: 1, 2
- mangrove triterpenoid biosynthesis: 1, 2
- L-cysteine degradation I: 1, 2
- pyrimidine ribonucleosides salvage III: 1, 2
- pyrimidine nucleobases salvage II: 1, 2
- pyrimidine ribonucleosides salvage II: 1, 4
- arsenite oxidation I (respiratory): 1, 7
- arsenite to oxygen electron transfer (via azurin): 1, 7
- methylglyoxal degradation VI: 1, 4
- 2'-deoxy-alpha-D-ribose 1-phosphate degradation: 1, 1
- D-arabinose degradation II: 1, 1
- D-arabinose degradation V: 1, 1
- D-galactonate degradation: 1, 1
- L-glucose degradation: 1, 1
- hypusine biosynthesis: 1, 2
- biotin biosynthesis from 8-amino-7-oxononanoate II: 1, 4
- 1,4-dichlorobenzene degradation: 1, 5
- vancomycin resistance I: 1, 5
- PWY-8274: 1, 5
- dTDP-L-olivose biosynthesis: 1, 6
- dTDP-D-beta-fucofuranose biosynthesis: 1, 6
- dTDP-D-ravidosamine and dTDP-4-acetyl-D-ravidosamine biosynthesis: 1, 6
- dTDP-3-acetamido-3,6-dideoxy-alpha-D-glucose biosynthesis: 1, 6
- dTDP-3-acetamido-alpha-D-fucose biosynthesis: 1, 6
- dTDP-D-desosamine biosynthesis: 1, 6
- dTDP-D-olivose, dTDP-D-oliose and dTDP-D-mycarose biosynthesis: 1, 6
- dTDP-L-megosamine biosynthesis: 1, 6
- dTDP-6-deoxy-alpha-D-allose biosynthesis: 1, 6
- dTDP-D-forosamine biosynthesis: 1, 6
- dTDP-alpha-D-mycaminose biosynthesis: 1, 6
- dTDP-beta-L-digitoxose biosynthesis: 1, 6
- dTDP-L-mycarose biosynthesis: 1, 6
- dTDP-beta-L-4-epi-vancosamine biosynthesis: 1, 6
- dTDP-N-acetylviosamine biosynthesis: 1, 6
- pyrimidine deoxyribonucleotides dephosphorylation: 1, 17
- fatty acid beta-oxidation III (unsaturated, odd number): 1, 3
- unsaturated, even numbered fatty acid beta-oxidation: 1, 13
- estradiol biosynthesis I (via estrone): 1, 3
- fusicoccin A biosynthesis: 1, 9
- ophiobolin F biosynthesis: 1, 9
- geranylgeranyl diphosphate biosynthesis: 1, 9
- brassicicene C biosynthesis: 1, 9
- paspaline biosynthesis: 1, 9
- plaunotol biosynthesis: 1, 9
- nitrate reduction VI (assimilatory): 1, 2
- sucrose degradation I (sucrose phosphotransferase): 1, 4
- sucrose degradation VII (sucrose 3-dehydrogenase): 1, 4
- L-ascorbate biosynthesis VII (plants, D-galacturonate pathway): 1, 4
- pectin degradation II: 1, 1
- GDP-L-colitose biosynthesis: 1, 2
- GDP-D-perosamine biosynthesis: 1, 2
- GDP-mycosamine biosynthesis: 1, 2
- GDP-L-fucose biosynthesis I (from GDP-D-mannose): 1, 2
- GDP-N-formyl-alpha-D-perosamine biosynthesis: 1, 2
- PWY-8225: 1, 2
- trehalose degradation IV: 1, 5
- trehalose degradation I (low osmolarity): 1, 5
- D-gluconate degradation: 1, 1
- L-idonate degradation: 1, 1
- glucose degradation (oxidative): 1, 6
- L-ascorbate biosynthesis VI (engineered pathway): 1, 6
- L-glutamate degradation X: 1, 3
- L-glutamate biosynthesis II: 1, 3
- L-glutamate degradation I: 1, 3
- ethene biosynthesis IV (engineered): 1, 3
- 4-aminobutanoate degradation V: 1, 3
- L-glutamate biosynthesis V: 1, 5
- L-glutamate biosynthesis IV: 1, 4
- L-glutamine degradation II: 1, 4
- L-aspartate degradation III (anaerobic): 1, 5
- ammonia assimilation cycle III: 1, 5
- L-aspartate degradation II (aerobic): 1, 5
- L-glutamine biosynthesis I: 1, 5
- homoglutathione biosynthesis: 1, 2
- ergothioneine biosynthesis I (bacteria): 1, 2
- L-glutamate biosynthesis III: 1, 3
- glycerol degradation II: 1, 1
- cylindrospermopsin biosynthesis: 1, 1
- guadinomine B biosynthesis: 1, 1
- glycolate and glyoxylate degradation I: 1, 1
- glycolate and glyoxylate degradation III: 1, 1
- glycine biosynthesis I: 1, 3
- geranyl diphosphate biosynthesis: 1, 31
- viridicatumtoxin biosynthesis: 1, 31
- linalool biosynthesis I: 1, 31
- ipsdienol biosynthesis: 1, 31
- (3S)-linalool biosynthesis: 1, 31
- (3R)-linalool biosynthesis: 1, 31
- preQ0 biosynthesis: 1, 1
- tetrahydromonapterin biosynthesis: 1, 1
- L-arginine degradation X (arginine monooxygenase pathway): 1, 3
- guanine and guanosine salvage: 1, 1
- 6-hydroxymethyl-dihydropterin diphosphate biosynthesis V (Pyrococcus): 1, 1
- heme a biosynthesis: 1, 1
- acyl carrier protein activation: 1, 2
- acyl carrier protein metabolism: 1, 2
- cytochrome c biogenesis (system III type): 1, 2
- cytochrome c biogenesis (system II type): 1, 2
- coenzyme B biosynthesis: 1, 2
- dhurrin degradation: 1, 1
- mevalonate degradation: 1, 2
- L-serine biosynthesis II: 1, 3
- 2,3-dihydroxybenzoate biosynthesis: 1, 3
- salicylate biosynthesis I: 1, 3
- salicylate biosynthesis II: 1, 3
- 3,6-anhydro-alpha-L-galactopyranose degradation: 1, 1
- 4-deoxy-L-threo-hex-4-enopyranuronate degradation: 1, 1
- Entner-Doudoroff shunt: 1, 1
- D-glucosaminate degradation: 1, 1
- D-galacturonate degradation I: 1, 1
- D-fructuronate degradation: 1, 1
- CMP-legionaminate biosynthesis I: 1, 4
- methylglyoxal degradation V: 1, 2
- L-arabinose degradation II: 1, 5
- lanosterol biosynthesis: 1, 2
- divinyl ether biosynthesis II: 1, 3
- fatty acid biosynthesis (plant mitochondria): 1, 1
- mupirocin biosynthesis: 1, 1
- tetracenomycin C biosynthesis: 1, 2
- D-mannose degradation I: 1, 6
- mannitol degradation II: 1, 6
- mannitol biosynthesis: 1, 6
- PWY3O-1743: 1, 6
- L-cysteine degradation III: 1, 4
- phenylmercury acetate degradation: 1, 2
- conversion of succinate to propanoate: 1, 9
- S-methyl-5'-thioadenosine degradation IV: 1, 1
- S-methyl-L-methionine cycle: 1, 8
- di-myo-inositol phosphate biosynthesis: 1, 2
- mycothiol biosynthesis: 1, 2
- myo-inositol degradation II: 1, 5
- PWY-8148: 1, 9
- NADH to cytochrome bo oxidase electron transfer I: 1, 38
- NADH to cytochrome bd oxidase electron transfer I: 1, 38
- menaquinol-4 biosynthesis II: 1, 14
- N-acetylneuraminate and N-acetylmannosamine degradation I: 1, 1
- aromatic polyketides biosynthesis: 1, 3
- nitrifier denitrification: 1, 3
- ammonia oxidation II (anaerobic): 1, 3
- nitrate reduction VII (denitrification): 1, 3
- nitrite-dependent anaerobic methane oxidation: 1, 3
- L-ornithine degradation II (Stickland reaction): 1, 2
- L-proline biosynthesis II (from arginine): 1, 1
- L-ornithine degradation I (L-proline biosynthesis): 1, 1
- oxalate degradation VI: 1, 1
- chloramphenicol biosynthesis: 1, 2
- phosphopantothenate biosynthesis II: 1, 3
- superpathway of coenzyme A biosynthesis III (mammals): 1, 3
- D-sorbitol biosynthesis I: 1, 3
- sucrose biosynthesis III: 1, 3
- chitin derivatives degradation: 1, 17
- gallate degradation III (anaerobic): 1, 2
- acetate and ATP formation from acetyl-CoA I: 1, 2
- pyruvate fermentation to acetate IV: 1, 2
- sulfolactate degradation II: 1, 2
- methanogenesis from acetate: 1, 2
- sulfoacetaldehyde degradation I: 1, 2
- peptidoglycan biosynthesis I (meso-diaminopimelate containing): 1, 1
- CDP-6-deoxy-D-gulose biosynthesis: 1, 7
- starch degradation III: 1, 7
- glucosylglycerol biosynthesis: 1, 7
- cyclic electron flow: 1, 1
- L-phenylalanine biosynthesis III (cytosolic, plants): 1, 4
- 3-dimethylallyl-4-hydroxybenzoate biosynthesis: 1, 1
- glutathione-glutaredoxin redox reactions: 1, 0
- protein citrullination: 1, 1
- PRPP biosynthesis: 1, 5
- protective electron sinks in the thylakoid membrane (PSII to PTOX): 1, 8
- N-methyl-Δ1-pyrrolinium cation biosynthesis: 1, 1
- superpathway of glycolysis, pyruvate dehydrogenase, TCA, and glyoxylate bypass: 1, 4
- rutin degradation: 1, 1
- 2,5-xylenol and 3,5-xylenol degradation: 1, 1
- 3-methylthiopropanoate biosynthesis: 1, 5
- coenzyme M biosynthesis I: 1, 1
- acrylonitrile degradation I: 1, 3
- adenosylcobinamide-GDP biosynthesis from cobyrinate a,c-diamide: 1, 0
- hydrogen to fumarate electron transfer: 1, 5
- NADH to fumarate electron transfer: 1, 5
- 5,6-dimethylbenzimidazole biosynthesis I (aerobic): 1, 3
- roseoflavin biosynthesis: 1, 3
- ribose phosphorylation: 1, 7
- gentisate degradation I: 1, 1
- 5-nitroanthranilate degradation: 1, 1
- jasmonoyl-L-isoleucine inactivation: 1, 1
- phosphatidylserine biosynthesis I: 1, 2
- myxol-2' fucoside biosynthesis: 1, 1
- sorgoleone biosynthesis: 1, 6
- methyl indole-3-acetate interconversion: 1, 2
- esterified suberin biosynthesis: 1, 1
- quercetin glucoside biosynthesis (Allium): 1, 1
- L-phenylalanine degradation II (anaerobic): 1, 6
- L-phenylalanine degradation VI (Stickland reaction): 1, 6
- phenylethylamine degradation I: 1, 21
- the visual cycle I (vertebrates): 1, 8
- superpathway of sulfide oxidation (Acidithiobacillus ferrooxidans): 1, 0
- L-dopa degradation: 1, 4
- peptidoglycan biosynthesis III (mycobacteria): 1, 1
- homocarnosine biosynthesis: 1, 3
- caffeoylglucarate biosynthesis: 1, 1
- trans-caffeate degradation (aerobic): 1, 1
- suberin monomers biosynthesis: 1, 1
- pyridoxal 5'-phosphate biosynthesis II: 1, 3
- peptidoglycan biosynthesis V (beta-lactam resistance): 1, 1
- eumelanin biosynthesis: 1, 0
- phloridzin biosynthesis: 1, 3
- 8-amino-7-oxononanoate biosynthesis II: 1, 3
- 8-amino-7-oxononanoate biosynthesis I: 1, 3
- 8-amino-7-oxononanoate biosynthesis IV: 1, 3
- arachidonate biosynthesis I (6-desaturase, lower eukaryotes): 1, 4
- sulfolactate degradation I: 1, 1
- sulfolactate degradation III: 1, 4
- coenzyme M biosynthesis II: 1, 4
- neurosporaxanthin biosynthesis: 1, 1
- L-ascorbate degradation IV: 1, 1
- neolacto-series glycosphingolipids biosynthesis: 1, 1
- rhamnogalacturonan type I degradation II (bacteria): 1, 3
- sulfoquinovosyl diacylglycerol biosynthesis: 1, 3
- galactolipid biosynthesis II: 1, 3
- carotenoid cleavage: 1, 1
- tRNA-uridine 2-thiolation (cytoplasmic): 1, 3
- fatty acid beta-oxidation V (unsaturated, odd number, di-isomerase-dependent): 1, 3
- retinoate biosynthesis I: 1, 3
- L-alanine biosynthesis III: 1, 8
- thiamine diphosphate biosynthesis II (Bacillus): 1, 2
- thiamine diphosphate biosynthesis I (E. coli): 1, 2
- base-degraded thiamine salvage: 1, 4
- selenate reduction: 1, 3
- lipoate salvage II: 1, 1
- caffeine degradation I (main, plants): 1, 1
- heptadecane biosynthesis: 1, 1
- N1-methyl-N3-aminocarboxypropyl-pseudouridine-modified rRNA biosynthesis: 1, 1
- icosapentaenoate biosynthesis II (6-desaturase, mammals): 1, 1
- ginsenosides biosynthesis: 1, 2
- 5-deoxystrigol biosynthesis: 1, 1
- 4-hydroxy-2-nonenal detoxification: 1, 1
- quercetin glucoside degradation (Allium): 1, 3
- phosphatidylserine biosynthesis II: 1, 3
- phosphatidylethanolamine biosynthesis III: 1, 3
- 7-dehydroporiferasterol biosynthesis: 1, 2
- tunicamycin biosynthesis: 1, 11
- indole-3-acetate biosynthesis V (bacteria and fungi): 1, 2
- indole glucosinolate activation (herbivore attack): 1, 2
- ginkgotoxin biosynthesis: 1, 3
- tetrahydropteridine recycling: 1, 2
- methylwyosine biosynthesis: 1, 1
- Escherichia coli serotype O:86 O antigen biosynthesis: 1, 18
- Escherichia coli serotype O:127 O antigen biosynthesis: 1, 18
- beta-D-glucuronide and D-glucuronate degradation: 1, 0
- oleate beta-oxidation (reductase-dependent, yeast): 1, 3
- lincomycin A biosynthesis: 1, 0
- (5R)-carbapenem carboxylate biosynthesis: 1, 1
- bombykol biosynthesis: 1, 3
- protein O-[N-acetyl]-glucosylation: 1, 16
- nitrate reduction IX (dissimilatory): 1, 5
- glycerol-3-phosphate to hydrogen peroxide electron transport: 1, 5
- nitrate reduction I (denitrification): 1, 4
- stigma estolide biosynthesis: 1, 8
- sulfide oxidation III (to sulfite): 1, 0
- sulfur oxidation I (aerobic): 1, 0
- protein N-glycosylation (Haloferax volcanii): 1, 3
- L-cysteine biosynthesis II (tRNA-dependent): 1, 6
- tRNA-uridine 2-thiolation (mammalian mitochondria): 1, 1
- chlorophyll a degradation I: 1, 0
- chlorophyll a degradation II: 1, 0
- bacteriochlorophyll b biosynthesis: 1, 1
- phycoviolobilin biosynthesis: 1, 1
- heme degradation II: 1, 1
- phycoerythrobilin biosynthesis II: 1, 1
- phycocyanobilin biosynthesis: 1, 1
- acetone degradation I (to methylglyoxal): 1, 0
- glyphosate degradation II: 1, 1
- lupulone and humulone biosynthesis: 1, 4
- colupulone and cohumulone biosynthesis: 1, 4
- adlupulone and adhumulone biosynthesis: 1, 4
- D-erythronate degradation II: 1, 1
- formate to nitrite electron transfer: 1, 10
- thiosulfate oxidation III (multienzyme complex): 1, 2
- firefly bioluminescence: 1, 2
- flexixanthin biosynthesis: 1, 1
- adenosylcobinamide-GDP salvage from cobinamide I: 1, 0
- adenosylcobinamideGDP salvage from cobinamide II: 1, 0
- ricinoleate biosynthesis: 1, 4
- petrobactin biosynthesis: 1, 2
- S-(6-hydroxy-4-methylhexan-4-yl)-L-cysteinylglycine degradation: 1, 6
- cellulose degradation II (fungi): 1, 8
- ceramide degradation by alpha-oxidation: 1, 1
- lipid IVA biosynthesis (P. putida): 1, 1
- fructosyllysine and glucosyllysine metabolism: 1, 0
- arsenite methylation (bacterial): 1, 0
- chlorophyll a2 biosynthesis: 1, 1
- chlorophyll b2 biosynthesis: 1, 2
- L-ascorbate degradation V: 1, 0
- bis(guanylyl molybdopterin) cofactor sulfurylation: 1, 8
- cyanophycin metabolism: 1, 1
- acrylate degradation II: 1, 1
- valproate beta-oxidation: 1, 1
- Salmonella enterica serotype O:13 O antigen biosynthesis: 1, 18
- lipid IVA biosynthesis (P. gingivalis): 1, 1
- lipid IVA biosynthesis (generic): 1, 1
- S-(2-succinyl)-L-cysteine degradation: 1, 0
- protocatechuate degradation I (meta-cleavage pathway): 1, 1
- gallate degradation II: 1, 1
- methylgallate degradation: 1, 1
- gallate degradation I: 1, 1
- beta-alanine degradation I: 1, 3
- beta-alanine degradation II: 1, 3
- isoflavonoid biosynthesis I: 1, 5
- echinatin biosynthesis: 1, 5
- canavanine degradation: 1, 7
- ammonia oxidation III: 1, 0
- glutamate removal from folates: 1, 1
- alkane oxidation: 1, 3
- bacteriochlorophyll c biosynthesis: 1, 1
- bacteriochlorophyll d biosynthesis: 1, 1
- bacteriochlorophyll e biosynthesis: 1, 1
- phosphatidylcholine resynthesis via glycerophosphocholine: 1, 4
- diacylglycerol biosynthesis (PUFA enrichment in oilseed): 1, 4
- NAD salvage pathway III (to nicotinamide riboside): 1, 8
- putrescine degradation IV: 1, 0
- L-asparagine degradation II: 1, 4
- volatile benzenoid biosynthesis I (ester formation): 1, 1
- volatile esters biosynthesis (during fruit ripening): 1, 1
- salicortin biosynthesis: 1, 1
- benzoate biosynthesis I (CoA-dependent, beta-oxidative): 1, 1
- abscisic acid biosynthesis: 1, 3
- sterculate biosynthesis: 1, 2
- pinobanksin biosynthesis: 1, 5
- phytol salvage pathway: 1, 1
- L-ascorbate biosynthesis II (L-gulose pathway): 1, 2
- GDP-L-galactose biosynthesis: 1, 2
- acyl-[acyl-carrier protein] thioesterase pathway: 1, 3
- long-chain fatty acid activation: 1, 21
- alkane biosynthesis II: 1, 21
- lactucaxanthin biosynthesis: 1, 1
- cardiolipin and phosphatidylethanolamine biosynthesis (Xanthomonas): 1, 1
- L-lysine degradation VIII: 1, 0
- L-lysine degradation VI: 1, 0
- L-lysine degradation IX: 1, 0
- L-lysine degradation IV: 1, 2
- L-lysine degradation X: 1, 2
- L-lysine degradation III: 1, 2
- L-lysine degradation I: 1, 2
- bis(tungstenpterin) cofactor biosynthesis: 1, 4
- icosapentaenoate biosynthesis I (lower eukaryotes): 1, 4
- molybdenum cofactor sulfulylation (eukaryotes): 1, 4
- betalamic acid biosynthesis: 1, 1
- betacyanin biosynthesis: 1, 0
- L-tryptophan degradation I (via anthranilate): 1, 1
- diethylphosphate degradation: 1, 2
- 4-nitrotoluene degradation II: 1, 2
- alliin metabolism: 1, 0
- propanethial S-oxide biosynthesis: 1, 0
- (Z)-phenylmethanethial S-oxide biosynthesis: 1, 0
- methiin metabolism: 1, 0
- ethiin metabolism: 1, 0
- isopropylamine degradation: 1, 7
- peptidoglycan biosynthesis IV (Enterococcus faecium): 1, 1
- peptidoglycan biosynthesis II (staphylococci): 1, 1
- itaconate degradation: 1, 2
- di-trans,poly-cis-undecaprenyl phosphate biosynthesis: 1, 2
- beta-alanine biosynthesis IV: 1, 5
- spermine and spermidine degradation III: 1, 5
- 3,5-dimethoxytoluene biosynthesis: 1, 4
- glutaminyl-tRNAgln biosynthesis via transamidation: 1, 1
- oleate biosynthesis IV (anaerobic): 1, 1
- mycobacterial sulfolipid biosynthesis: 1, 3
- palmitoleate biosynthesis II (plants and bacteria): 1, 3
- stearate biosynthesis III (fungi): 1, 2
- sporopollenin precursors biosynthesis: 1, 2
- (5Z)-dodecenoate biosynthesis I: 1, 1
- linoleate biosynthesis I (plants): 1, 10
- dimorphecolate biosynthesis: 1, 10
- dimethylsulfoniopropanoate biosynthesis I (Wollastonia): 1, 2
- dimethylsulfoniopropanoate biosynthesis II (Spartina): 1, 2
- arsenate detoxification III: 1, 3
- arsenic detoxification (plants): 1, 3
- alginate biosynthesis II (bacterial): 1, 6
- alginate biosynthesis I (algal): 1, 6
- 3,5-dichlorocatechol degradation: 1, 5
- 3-chlorocatechol degradation I (ortho): 1, 5
- 4,5-dichlorocatechol degradation: 1, 5
- 3,4,6-trichlorocatechol degradation: 1, 5
- CMP-N-acetylneuraminate biosynthesis II (bacteria): 1, 1
- queuosine biosynthesis III (queuosine salvage): 1, 5
- DIBOA-glucoside biosynthesis: 1, 6
- taurine degradation IV: 1, 1
- detoxification of reactive carbonyls in chloroplasts: 1, 7
- methylglyoxal degradation III: 1, 7
- candicidin biosynthesis: 1, 16
- cyanuric acid degradation I: 1, 0
- uracil degradation III: 1, 0
- cyanuric acid degradation II: 1, 0
- urea degradation I: 1, 0
- allantoin degradation IV (anaerobic): 1, 0
- glycerol-3-phosphate to cytochrome bo oxidase electron transfer: 1, 5
- 4-aminobutanoate degradation III: 1, 2
- fucose degradation: 1, 1
- L-fucose degradation II: 1, 1
- NADH to cytochrome bo oxidase electron transfer II: 1, 27
- nitrate reduction VIIIb (dissimilatory): 1, 27
- NADH to cytochrome bd oxidase electron transfer II: 1, 27
- cis-zeatin biosynthesis: 1, 1
- methylphosphonate degradation I: 1, 2
- proline to cytochrome bo oxidase electron transfer: 1, 1
- guaiacol biosynthesis: 1, 4
- actinorhodin biosynthesis: 1, 10
- lutein biosynthesis: 1, 1
- okenone biosynthesis: 1, 1
- chlorobactene biosynthesis: 1, 1
- chlorophyll a biosynthesis III: 1, 1
- succinate to plastoquinol oxidase: 1, 5
- lipid IVA biosynthesis (2,3-diamino-2,3-dideoxy-D-glucopyranose-containing): 1, 1
- lipid IVA biosynthesis (H. pylori): 1, 1
- serotonin and melatonin biosynthesis: 1, 5
- catecholamine biosynthesis: 1, 5
- betaxanthin biosynthesis (via dopamine): 1, 5
- L-dopa degradation II (bacterial): 1, 5
- hypotaurine degradation: 1, 11
- sterol biosynthesis (methylotrophs): 1, 2
- aspirin triggered resolvin E biosynthesis: 1, 2
- L-phenylalanine degradation I (aerobic): 1, 1
- L-tyrosine biosynthesis IV: 1, 1
- nicotine degradation IV: 1, 8
- aromatic biogenic amine degradation (bacteria): 1, 7
- indole-3-acetate biosynthesis I: 1, 1
- indole-3-acetate biosynthesis IV (bacteria): 1, 3
- cuticular wax biosynthesis: 1, 8
- superpathway of methylsalicylate metabolism: 1, 2
- S-adenosyl-L-methionine biosynthesis: 1, 1
- salicylate degradation I: 1, 5
- creatinine degradation II: 1, 1
- sedoheptulose bisphosphate bypass: 1, 14
- D-cycloserine biosynthesis: 1, 4
- N-3-oxalyl-L-2,3-diaminopropanoate biosynthesis: 1, 4
- siroheme biosynthesis: 1, 1
- superpathway of polyamine biosynthesis II: 1, 2
- indolmycin biosynthesis: 1, 0
- epoxysqualene biosynthesis: 1, 1
- pyruvate fermentation to acetate VI: 1, 2
- succinate to cytochrome bd oxidase electron transfer: 1, 5
- succinate to cytochrome bo oxidase electron transfer: 1, 5
- 4-aminobutanoate degradation IV: 1, 1
- N-methylpyrrolidone degradation: 1, 1
- 4-aminobutanoate degradation I: 1, 1
- 4-aminobutanoate degradation II: 1, 2
- 4-hydroxyphenylacetate degradation: 1, 2
- nicotine degradation II (pyrrolidine pathway): 1, 2
- dissimilatory sulfate reduction I (to hydrogen sufide)): 1, 5
- sulfite oxidation III: 1, 5
- sulfite oxidation II: 1, 1
- sulfite oxidation IV: 1, 2
- lipid IVA biosynthesis: 1, 1
- thiamine salvage III: 1, 1
- acyl-CoA hydrolysis: 1, 6
- sulfur volatiles biosynthesis: 1, 1
- thioredoxin pathway: 1, 36
- thiosulfate disproportionation IV (rhodanese): 1, 9
- L-threonine degradation V: 1, 8
- L-threonine degradation IV: 1, 2
- glycine biosynthesis IV: 1, 2
- hexaprenyl diphosphate biosynthesis: 1, 2
- oleandomycin activation/inactivation: 1, 4
- trehalose biosynthesis III: 1, 14
- superpathway of hyoscyamine (atropine) and scopolamine biosynthesis: 1, 3
- tropane alkaloids biosynthesis: 1, 3
- calystegine biosynthesis: 1, 2
- L-tryptophan degradation XIII (Stickland reaction): 1, 4
- L-tryptophan degradation VIII (to tryptophol): 1, 4
- L-tryptophan degradation IV (via indole-3-lactate): 1, 4
- indole-3-acetate biosynthesis VI (bacteria): 1, 4
- L-tyrosine degradation V (Stickland reaction): 1, 7
- atromentin biosynthesis: 1, 7
- 4-hydroxyphenylpyruvate biosynthesis: 1, 7
- 4-hydroxybenzoate biosynthesis I (eukaryotes): 1, 7
- L-tyrosine degradation II: 1, 7
- L-tyrosine degradation IV (to 4-methylphenol): 1, 7
- (S)-reticuline biosynthesis II: 1, 5
- hydroxycinnamic acid tyramine amides biosynthesis: 1, 5
- Amaryllidacea alkaloids biosynthesis: 1, 5
- methanofuran biosynthesis: 1, 5
- octopamine biosynthesis: 1, 5
- UDP-beta-L-arabinose biosynthesis I (from UDP-alpha-D-xylose): 1, 2
- UDP-beta-L-rhamnose biosynthesis: 1, 3
- L-ascorbate biosynthesis V (euglena, D-galacturonate pathway): 1, 3
- UDP-alpha-D-galacturonate biosynthesis I (from UDP-D-glucuronate): 1, 3
- UDP-alpha-D-xylose biosynthesis: 1, 4
- Salmonella enterica serotype O:54 O antigen biosynthesis: 1, 1
- poly(glycerol phosphate) wall teichoic acid biosynthesis: 1, 1
- UDP-N-acetyl-alpha-D-mannosaminouronate biosynthesis: 1, 1
- Escherichia coli serotype O:1B/Salmonella enterica serotype O:42 O antigen biosynthesis: 1, 1
- poly(3-O-beta-D-glucopyranosyl-N-acetylgalactosamine 1-phosphate) wall teichoic acid biosynthesis: 1, 1
- Escherichia coli serotype O:85/Salmonella enterica serotype O:17 O antigen biosynthesis: 1, 1
- mycolyl-arabinogalactan-peptidoglycan complex biosynthesis: 1, 5
- UDP-alpha-D-galactose biosynthesis: 1, 5
- superpathway of UDP-glucose-derived O-antigen building blocks biosynthesis: 1, 5
- colanic acid building blocks biosynthesis: 1, 5
- UDP-N-acetylmuramoyl-pentapeptide biosynthesis I (meso-diaminopimelate containing): 1, 2
- UDP-N-acetylmuramoyl-pentapeptide biosynthesis III (meso-diaminopimelate containing): 1, 2
- UDP-N-acetylmuramoyl-pentapeptide biosynthesis II (lysine-containing): 1, 2
- teichuronic acid biosynthesis (B. subtilis 168): 1, 5
- UDP-alpha-D-glucuronate biosynthesis (from UDP-glucose): 1, 5
- pyrimidine nucleobases salvage I: 1, 5
- urea degradation II: 1, 1
- D-arabitol degradation: 1, 4
- D-xylose degradation I: 1, 4